One subsystem of 2792977.4 (emmamglass/bacterialvaginosis_interactions), a genome-scale metabolic model of Gardnerella piotii: 6 reactions and 8 genes.
The model file names no subsystems; reactions are grouped by the subsystem or pathway that their identifiers have in BiGG, VMH, KEGG or MetaCyc, so a group may be only a fragment of its pathway.
Gene identifiers with a prefix, such as gvg:HMPREF0421_20897, appear to be sequence matches in KEGG and can belong to other species.

1. Hexokinase, EC 2.7.1.1, 2.7.1.2
   ATP + D-Glucose <=> ADP + H+ + D-glucose-6-phosphate  (cytosol)
   Genes: gvg:HMPREF0421_20897 or pmo:Pmob_0855 or gvg:HMPREF0421_20174

2. Dttp:Alpha-D-Glucose-1-Phosphate Thymidylyltransferase, EC 2.7.7.24
   TTP + Glucose-1-phosphate <=> PPi + dTDPglucose  (cytosol)
   Genes: gvg:HMPREF0421_20399

3. Dtdp-Glucose 4,6-Dehydratase, EC 4.2.1.46
   dTDPglucose => dTDP-4-oxo-6-deoxy-D-glucose + H2O  (cytosol)
   Genes: gvh:HMPREF9231_1155

4. dTDP-4-dehydro-6-deoxy-D-glucose 3,5-epimerase, EC 5.1.3.13
   dTDP-4-oxo-6-deoxy-D-glucose <=> dTDP-4-oxo-L-rhamnose  (cytosol)
   Genes: mhos:CXR34_13810

5. 1D-myo-inositol-3-phosphate lyase (isomerizing), EC 5.5.1.4
   6-O-phosphonato-alpha-D-glucopyranose => Inositol 3-phosphate  (cytosol)
   Genes: gvg:HMPREF0421_20264

6. Myo-Inositol-1(Or 4)-Monophosphatase, EC 3.1.3.25
   H2O + Inositol 3-phosphate => Phosphate + L-Inositol  (cytosol)
   Genes: gvg:HMPREF0421_20796

Subsystem: Streptomycin biosynthesis